ADP-L-glycero-beta-D-manno-heptose biosynthesis in secondary endosymbiont of Ctenarytaina eucalypti

Class: Nucleotide-sugar biosynthesis. Proteins placed by automatic annotation (unreviewed entries).

Sub-pathway: ADP-L-glycero-beta-D-manno-heptose from D-glycero-beta-D-manno-heptose 7-phosphate
Step 1 of 4: D-glycero-beta-D-manno-heptose-7-phosphate kinase (EC 2.7.1.167); D-glycero-beta-D-manno-heptose 1-phosphate adenylyltransferase (EC 2.7.7.70). Genes: hldE (A359_02600, J3VRR3)
  D-glycero-beta-D-manno-heptose 7-phosphate + ATP = D-glycero-beta-D-manno-heptose 1,7-bisphosphate + ADP + H(+) [RHEA:27473]
  D-glycero-beta-D-manno-heptose 1-phosphate + ATP + H(+) = ADP-D-glycero-beta-D-manno-heptose + diphosphate [RHEA:27465]
Step 2 of 4: D-glycero-beta-D-manno-heptose 1,7-bisphosphate 7-phosphatase (EC 3.1.3.82). Genes: A359_07060 (J3TXT4)
  D-glycero-beta-D-manno-heptose 1,7-bisphosphate + H2O = D-glycero-beta-D-manno-heptose 1-phosphate + phosphate [RHEA:28518]
Step 4 of 4: ADP-glyceromanno-heptose 6-epimerase (EC 5.1.3.20). Genes: hldD (A359_07430, J3Z497)
  ADP-D-glycero-beta-D-manno-heptose = ADP-L-glycero-beta-D-manno-heptose [RHEA:17577]
